Pyridoxine 5'-phosphate biosynthesis in Longimycelium tulufanense

Class: Cofactor biosynthesis. Proteins placed by automatic annotation (unreviewed entries).

Sub-pathway: pyridoxine 5'-phosphate from D-erythrose 4-phosphate
Step 3 of 5: phosphoserine transaminase (EC 2.6.1.52). Genes: serC (GCM10012275_51990, A0A8J3CK56)
  4-(phosphooxy)-L-threonine + 2-oxoglutarate = (R)-3-hydroxy-2-oxo-4-phosphooxybutanoate + L-glutamate [RHEA:16573]
  O-phospho-L-serine + 2-oxoglutarate = 3-phosphooxypyruvate + L-glutamate [RHEA:14329]
